A KEGG organism pathway
Organism: Streptomyces griseoincarnatus (Prokaryotes > Bacteria > Actinomycetota > Streptomyces)
Projected from a reference pathway through KEGG orthologs, so not all of it need apply to this organism.

Interactions and regulation (reference wiring, genes placed by orthology)
* Key: -> activation, -| inhibition, => induced expression, =| repressed expression, --- binding, -+- dissociation, ..> indirect effect, -/- lost interaction, ... state change.
* ptsP -> UBV09_25385 [ptsH] (phosphorylation)
* UBV09_25385 [ptsH] -> UBV09_05185 [crr]; UBV09_12745 [nagE]/UBV09_12750 [nagE]; UBV09_02075 [scrA] (phosphorylation)
* UBV09_05185 [crr] is linked to D-Glucose 6-phosphate (relation type not given)
* UBV09_12745 [nagE]/UBV09_12750 [nagE] is linked to N-Acetyl-D-glucosamine 6-phosphate (relation type not given)
* UBV09_05185 [crr] is linked to Maltose 6'-phosphate/D-Glucose 6-phosphate (relation type not given)
* UBV09_02075 [scrA] is linked to Sucrose 6-phosphate (relation type not given)
* UBV09_05185 [crr] is linked to Arbutin 6-phosphate/Salicin 6-phosphate/6-Phospho-beta-D-glucosyl-(1,4)-D-glucose (relation type not given)
* UBV09_05185 [crr] is linked to N-Acetylmuramic acid 6-phosphate (relation type not given)
* UBV09_05185 [crr] is linked to alpha,alpha'-Trehalose 6-phosphate (relation type not given)
* UBV09_25385 [ptsH] -> UBV09_14225 [fruA] (phosphorylation)
* D-Glucose is linked to UBV09_05185 [crr] (relation type not given)
* pfkB is linked to beta-D-Fructose 1,6-bisphosphate (relation type not given)
* N-Acetyl-D-glucosamine is linked to UBV09_12745 [nagE]/UBV09_12750 [nagE] (relation type not given)
* Maltose/D-Glucose is linked to UBV09_05185 [crr] (relation type not given)
* Sucrose is linked to UBV09_02075 [scrA] (relation type not given)
* Arbutin/Salicin/Cellobiose is linked to UBV09_05185 [crr] (relation type not given)
* alpha,alpha-Trehalose is linked to UBV09_05185 [crr] (relation type not given)
* N-Acetylmuramate is linked to UBV09_05185 [crr] (relation type not given)

Genes
* ptsP (UBV09_05190): (GenBank) phosphoenolpyruvate--protein phosphotransferase [K08483; EC 2.7.3.9]
* UBV09_25385: HPr family phosphocarrier protein [K02784]
* UBV09_05185: PTS glucose transporter subunit IIA [K02777; EC 2.7.1.-]
* UBV09_12745: PTS transporter subunit EIIC [K02804; EC 2.7.1.193]
* UBV09_12750: PTS transporter subunit EIIC [K02804; EC 2.7.1.193]
* UBV09_02075: PTS transporter subunit EIIC [K02810; EC 2.7.1.211]
* UBV09_14225: fructose-specific PTS transporter subunit EIIC [K02770; EC 2.7.1.202]
* pfkB (UBV09_14230): (GenBank) 1-phosphofructokinase [K00882; EC 2.7.1.56]

Name of this pathway: Phosphotransferase system (PTS) - Streptomyces griseoincarnatus
KEGG pathway sgro02060
Class: Environmental Information Processing > Membrane transport
